MapMan bin: Cell cycle organisation > cytokinesis > endoplasmic reticulum (ER) reorganisation > regulatory E3 ubiquitin protein ligase (LUNAPARK)
Species: Salvia bowleyana
Database: MapMan bin assignment (PLAZA 5.0)
Identifier: 13.4.5.3
Parent bin: Cell cycle organisation > cytokinesis > endoplasmic reticulum (ER) reorganisation

Genes assigned to this bin (2):
- SalBow1G6495
- SalBow6G3063
